L-methionine biosynthesis via de novo pathway in Bacillus methanolicus PB1

Class: Amino-acid biosynthesis. Proteins placed by automatic annotation (unreviewed entries).

Sub-pathway: L-homoserine from L-aspartate
Step 1 of 3: aspartate kinase (EC 2.7.2.4). Genes: yclM (PB1_11794, I3DVH0), lysC (PB1_16544, I3DY63), dapG (PB1_00835, I3E4M5)
  L-aspartate + ATP = 4-phospho-L-aspartate + ADP [RHEA:23776]
Step 2 of 3: aspartate-semialdehyde dehydrogenase (EC 1.2.1.11). Genes: asd (PB1_00840, I3E4M6)
  L-aspartate 4-semialdehyde + phosphate + NADP(+) = 4-phospho-L-aspartate + NADPH + H(+) [RHEA:24284]
Step 3 of 3: homoserine dehydrogenase (EC 1.1.1.3). Genes: hom1 (PB1_10002, I3E2G4)
  L-homoserine + NADP(+) = L-aspartate 4-semialdehyde + NADPH + H(+) [RHEA:15761]

Sub-pathway: L-methionine from L-homocysteine (MetE route)
Step 1 of 1: 5-methyltetrahydropteroyltriglutamate--homocysteine S-methyltransferase (EC 2.1.1.14). Genes: metE (PB1_11629, I3DVD7)
  5-methyltetrahydropteroyltri-L-glutamate + L-homocysteine = tetrahydropteroyltri-L-glutamate + L-methionine [RHEA:21196]

Sub-pathway: L-methionine from L-homocysteine (MetH route)
Step 1 of 1: methionine synthase (EC 2.1.1.13). Genes: PB1_11604 (I3DVD2)
  (6S)-5-methyl-5,6,7,8-tetrahydrofolate + L-homocysteine = (6S)-5,6,7,8-tetrahydrofolate + L-methionine [RHEA:11172]

Sub-pathway: O-acetyl-L-homoserine from L-homoserine
Step 1 of 1: homoserine O-acetyltransferase (EC 2.3.1.31). Genes: metAA (PB1_13514, I3DWF8)
  L-homoserine + acetyl-CoA = O-acetyl-L-homoserine + CoA [RHEA:13701]
